Pentose and glucuronate interconversion in Xanthobacter tagetidis

Class: Carbohydrate metabolism. Proteins placed by automatic annotation (unreviewed entries).

Member: mannonate dehydratase (EC 4.2.1.8). Genes: uxuA (D9R14_11855, A0A3L7ADL1)
  D-mannonate = 2-dehydro-3-deoxy-D-gluconate + H2O [RHEA:20097]
Member: glucuronate isomerase (EC 5.3.1.12). Genes: uxaC (D9R14_07965, A0A3L7AIV9)
  aldehydo-D-galacturonate = keto-D-tagaturonate [RHEA:27702]
  D-glucuronate = D-fructuronate [RHEA:13049]
